A KEGG organism pathway
Organism: Corvus brachyrhynchos (American crow) (Eukaryotes > Animals > Birds > Passeriformes)
Projected from a reference pathway through KEGG orthologs, so not all of it need apply to this organism.

[Reactions]
Morphine (BAN) => Morphine-3-glucuronide. Morphine + UDP-glucuronate <=> Morphine-3-glucuronide + UDP (R08262, EC 2.4.1.17). Catalysed by glucuronosyltransferase: UGT2B17 (103617343), 103621848.
Morphine (BAN) => Morphine-6-glucuronide. Morphine + UDP-glucuronate <=> Morphine-6-glucuronide + UDP (R08263, EC 2.4.1.17). Catalysed by glucuronosyltransferase: UGT2B17, 103621848.
Codeine (USP) => Codeine-6-glucuronide. UDP-glucuronate + Codeine <=> UDP + Codeine-6-glucuronide (R08261, EC 2.4.1.17). Catalysed by glucuronosyltransferase: UGT2B17, 103621848.
Tamoxifen (INN) => Tamoxifen N-oxide. Tamoxifen + Oxygen + NADPH + H+ <=> Tamoxifen N-oxide + NADP+ + H2O (R08266, EC 1.14.13.8). Catalysed by dimethylaniline monooxygenase (N-oxide forming) / hypotaurine monooxygenase: 103612523, 103612528, 103612530, 103612713.
Aldophosphamide => 4-Glutathionyl cyclophosphamide. Aldophosphamide + Glutathione <=> 4-Glutathionyl cyclophosphamide + H2O (R08280, EC 2.5.1.18). Catalysed by glutathione S-transferase: MGST3 (103612515), GSTT2B (103614207), 103614230, 103619154, 103619155, 103619156, 103619157, 103619489, GSTO1 (103624677), MGST1 (103624713); prostaglandin-H2 D-isomerase / glutathione transferase: HPGDS (103622381), synthase; glutathione S-transferase kappa 1: GSTK1 (103617157).
Aldophosphamide => Alcophosphamide. Aldophosphamide + NADH + H+ <=> Alcophosphamide + NAD+ (R08281, EC 1.1.1.1). Catalysed by S-(hydroxymethyl)glutathione dehydrogenase / alcohol dehydrogenase: 103618309; alcohol dehydrogenase 1/7: 103617310, 103618308.
Aldophosphamide => Carboxyphosphamide. Aldophosphamide + NAD+ + H2O <=> Carboxyphosphamide + NADH + H+ (R08282, EC 1.2.1.5). Catalysed by aldehyde dehydrogenase (NAD(P)+): 103615237, 103615250.
Aldophosphamide => Carboxyphosphamide. Aldophosphamide + NADP+ + H2O <=> Carboxyphosphamide + NADPH + H+ (R08283, EC 1.2.1.5). Catalysed by aldehyde dehydrogenase (NAD(P)+): 103615237, 103615250.
2-Phenyl-1,3-propanediol monocarbamate => 3-Carbamoyl-2-phenylpropionaldehyde. 2-Phenyl-1,3-propanediol monocarbamate + NAD+ <=> 3-Carbamoyl-2-phenylpropionaldehyde + NADH + H+ (R08306, EC 1.1.1.1). Catalysed by S-(hydroxymethyl)glutathione dehydrogenase / alcohol dehydrogenase: 103618309; alcohol dehydrogenase 1/7: 103617310, 103618308.
3-Carbamoyl-2-phenylpropionaldehyde => 3-Carbamoyl-2-phenylpropionic acid. 3-Carbamoyl-2-phenylpropionaldehyde + NAD+ + H2O <=> 3-Carbamoyl-2-phenylpropionic acid + NADH + H+ (R08307, EC 1.2.1.5). Catalysed by aldehyde dehydrogenase (NAD(P)+): 103615237, 103615250.
4-Hydroxy-5-phenyltetrahydro-1,3-oxazin-2-one => 5-Phenyl-1,3-oxazinane-2,4-dione. 4-Hydroxy-5-phenyltetrahydro-1,3-oxazin-2-one + NAD+ <=> 5-Phenyl-1,3-oxazinane-2,4-dione + NADH + H+ (R08310, EC 1.1.1.1). Catalysed by S-(hydroxymethyl)glutathione dehydrogenase / alcohol dehydrogenase: 103618309; alcohol dehydrogenase 1/7: 103617310, 103618308.
Didemethylcitalopram => Citalopram aldehyde. Didemethylcitalopram + H2O + Oxygen <=> Citalopram aldehyde + Ammonia + Hydrogen peroxide (R08348, EC 1.4.3.4). Catalysed by monoamine oxidase: 103615014, 103615015.
Citalopram aldehyde => Citalopram propionic acid. Citalopram aldehyde + H2O + Oxygen <=> Citalopram propionic acid + Hydrogen peroxide (R08349, EC 1.2.3.1). Catalysed by aldehyde oxidase: AOX1 (103612225).
Demethylcitalopram => Citalopram aldehyde. Demethylcitalopram + Oxygen + H2O <=> Citalopram aldehyde + Methylamine + Hydrogen peroxide (R08347, EC 1.4.3.4). Catalysed by monoamine oxidase: 103615014, 103615015.
Citalopram (USP/INN) => Citalopram aldehyde. Citalopram + Oxygen + H2O <=> Citalopram aldehyde + Dimethylamine + Hydrogen peroxide (R08346, EC 1.4.3.4). Catalysed by monoamine oxidase: 103615014, 103615015.

Name of this pathway: Drug metabolism - cytochrome P450 - Corvus brachyrhynchos (American crow)
KEGG pathway cbrc00982
Class: Metabolism > Xenobiotics biodegradation and metabolism
